Organism: Aquariibacter albus. Proteins placed by automatic annotation (unreviewed entries).

Sub-pathway: chorismate from D-erythrose 4-phosphate and phosphoenolpyruvate
Step 1 of 7: 3-deoxy-7-phosphoheptulonate synthase (EC 2.5.1.54). Genes: H4F90_13325 (A0A839HTN5)
  D-erythrose 4-phosphate + phosphoenolpyruvate + H2O = 7-phospho-2-dehydro-3-deoxy-D-arabino-heptonate + phosphate [RHEA:14717]
Step 2 of 7: 3-dehydroquinate synthase (EC 4.2.3.4). Genes: aroB (H4F90_11555, A0A839HVM7)
  7-phospho-2-dehydro-3-deoxy-D-arabino-heptonate = 3-dehydroquinate + phosphate [RHEA:21968]
Step 3 of 7: 3-dehydroquinate dehydratase (EC 4.2.1.10). Genes: aroQ (H4F90_12115, A0A839HVU2)
  3-dehydroquinate = 3-dehydroshikimate + H2O [RHEA:21096]
Step 4 of 7: shikimate dehydrogenase (NADP(+)) (EC 1.1.1.25). Genes: aroE (H4F90_12135, A0A839HSV1)
  shikimate + NADP(+) = 3-dehydroshikimate + NADPH + H(+) [RHEA:17737]
Step 5 of 7: shikimate kinase (EC 2.7.1.71). Genes: aroK (H4F90_11550, A0A839HKK3)
  shikimate + ATP = 3-phosphoshikimate + ADP + H(+) [RHEA:13121]
Step 6 of 7: 3-phosphoshikimate 1-carboxyvinyltransferase (EC 2.5.1.19). Genes: aroA (H4F90_01345, A0A839HFJ6)
  3-phosphoshikimate + phosphoenolpyruvate = 5-O-(1-carboxyvinyl)-3-phosphoshikimate + phosphate [RHEA:21256]
Step 7 of 7: chorismate synthase (EC 4.2.3.5). Genes: aroC (H4F90_02550, A0A839HNJ4)
  5-O-(1-carboxyvinyl)-3-phosphoshikimate = chorismate + phosphate [RHEA:21020]

Pathway: chorismate biosynthesis (metabolic intermediate biosynthesis) in Aquariibacter albus.
